Lateral root development

Organism: Arabidopsis thaliana
Source: Plant Reactome R-ATH-9030693; GO: lateral root development (GO:0048527)

Inferred computationally, by protein orthology, from the curated rice pathway; names of forms and residue numbers follow that pathway's proteins.

Part of: Root structure development
Child pathways:
- Lateral root initiation (followed by: Lateral root emergence)
- Lateral root emergence

Genes (sub-pathways included) (9): AT2G21130, AXR3, ETT, GRH1, IAA14, IAA16, IAA7, ROC1, TIR1